Lipid IV(A) biosynthesis in Pelagovum pacificum

Class: Glycolipid biosynthesis. Proteins placed by automatic annotation (unreviewed entries).

Sub-pathway: lipid IV(A) from (3R)-3-hydroxytetradecanoyl-[acyl-carrier-protein] and UDP-N-acetyl-alpha-D-glucosamine
Step 1 of 6: acyl-[acyl-carrier-protein]--UDP-N-acetylglucosamine O-acyltransferase (EC 2.3.1.129). Genes: lpxA (FHY64_03320, A0A5C5GEF1)
  a (3R)-hydroxyacyl-[ACP] + UDP-N-acetyl-alpha-D-glucosamine = a UDP-3-O-[(3R)-3-hydroxyacyl]-N-acetyl-alpha-D-glucosamine + holo-[ACP] [RHEA:67812]
Step 2 of 6: UDP-3-O-acyl-N-acetylglucosamine deacetylase (EC 3.5.1.108). Genes: lpxC (FHY64_19275, A0A5C5G845)
  a UDP-3-O-[(3R)-3-hydroxyacyl]-N-acetyl-alpha-D-glucosamine + H2O = a UDP-3-O-[(3R)-3-hydroxyacyl]-alpha-D-glucosamine + acetate [RHEA:67816]
Step 6 of 6: tetraacyldisaccharide 4'-kinase (EC 2.7.1.130). Genes: lpxK (FHY64_11170, A0A5C5GHT9)
  a lipid A disaccharide + ATP = a lipid IVA + ADP + H(+) [RHEA:67840]
